# Fatty acid degradation - Devosia rhizosphaerae
KEGG pathway dri00071
Organism: Devosia rhizosphaerae (Prokaryotes > Bacteria > Alphaproteobacteria > Devosia)
Derived from the reference map by orthology, which does not show that the pathway is active here.
Only part of this genome's gene assignments is listed here.
Class: Metabolism > Lipid metabolism

Reactions
* Primary alcohol <=> Aldehyde. Primary alcohol + NAD+ <=> Aldehyde + NADH + H+ (R00623, EC 1.1.1.1). Catalysed by S-(hydroxymethyl)glutathione dehydrogenase / alcohol dehydrogenase: QOV41_14920.
